Gut microbiome atlas model msp_1323: Ascorbate and aldarate metabolism
Organism: unclassified Flavonifractor (metagenomic species pangenome msp_1323)
3 reactions.
The model file names no subsystems; reactions are grouped by the subsystem or pathway that their identifiers have in BiGG, VMH, KEGG or MetaCyc, so a group may be only a fragment of its pathway.

1. 5-Dehydro-4-deoxy-D-glucarate tartronate-semialdehyde-lyase (rxn01990), EC 4.1.2.20
   5-Dehydro-4-deoxy-D-glucarate ⇌ Pyruvate + Tartronate semialdehyde  (cytosol)

2. rxn02346, EC 4.1.2.20
   Pyruvate + Tartronate semialdehyde ⇌ 2-Dehydro-3-deoxy-D-glucarate  (cytosol)

3. rxn07489, EC 3.1.3.-
   H2O + L-Galactose 1-phosphate → Phosphate + H+ + L-Galactose  (cytosol)